Pathway: Ribosome - Rhodoferax aquaticus
KEGG pathway rhg03010
Organism: Rhodoferax aquaticus (Prokaryotes > Bacteria > Betaproteobacteria > Rhodoferax)
Projected from a reference pathway through KEGG orthologs, so not all of it need apply to this organism.
Class: Genetic Information Processing > Translation

Genes:
* EXZ61_13745: 16S ribosomal RNA [K01977]
* EXZ61_18765: 16S ribosomal RNA [K01977]
* EXZ61_18790: 16S ribosomal RNA [K01977]
* EXZ61_18815: 16S ribosomal RNA [K01977]
* EXZ61_18840: 16S ribosomal RNA [K01977]
* EXZ61_13730: 23S ribosomal RNA [K01980]
* EXZ61_18750: 23S ribosomal RNA [K01980]
* EXZ61_18775: 23S ribosomal RNA [K01980]
* EXZ61_18800: 23S ribosomal RNA [K01980]
* EXZ61_18825: 23S ribosomal RNA [K01980]
* rrf (EXZ61_13725): 5S ribosomal RNA [K01985]
* rrf (EXZ61_18745): 5S ribosomal RNA [K01985]
* rrf (EXZ61_18770): 5S ribosomal RNA [K01985]
* rrf (EXZ61_18795): 5S ribosomal RNA [K01985]
* rrf (EXZ61_18820): 5S ribosomal RNA [K01985]
* EXZ61_14345: 30S ribosomal protein S1 [K02945]
* rpsB (EXZ61_09085): 30S ribosomal protein S2 [K02967]
* EXZ61_20525: 30S ribosomal protein S3 [K02982]
* EXZ61_03265: 30S ribosomal protein S4 [K02986]
* EXZ61_03230: 30S ribosomal protein S5 [K02988]
* EXZ61_08530: 30S ribosomal protein S6 [K02990]
* EXZ61_20575: 30S ribosomal protein S7 [K02992]
* EXZ61_03215: 30S ribosomal protein S8 [K02994]
* EXZ61_18360: 30S ribosomal protein S9 [K02996]
* EXZ61_20560: 30S ribosomal protein S10 [K02946]
* EXZ61_03260: 30S ribosomal protein S11 [K02948]
* EXZ61_20580: 30S ribosomal protein S12 [K02950]
* EXZ61_03255: 30S ribosomal protein S13 [K02952]
* EXZ61_03210: 30S ribosomal protein S14 [K02954]
* EXZ61_12630: 30S ribosomal protein S15 [K02956]
* EXZ61_15015: 30S ribosomal protein S16 [K02959]
* EXZ61_20510: 30S ribosomal protein S17 [K02961]
* rpsR (EXZ61_08540): 30S ribosomal protein S18 [K02963]
* EXZ61_20535: 30S ribosomal protein S19 [K02965]
* EXZ61_07225: 30S ribosomal protein S20 [K02968]
* EXZ61_12720: 30S ribosomal protein S21 [K02970]
* EXZ61_19930: 50S ribosomal protein L1 [K02863]
* EXZ61_20540: 50S ribosomal protein L2 [K02886]
* EXZ61_20555: 50S ribosomal protein L3 [K02906]
* EXZ61_20550: 50S ribosomal protein L4 [K02926]
* EXZ61_03205: 50S ribosomal protein L5 [K02931]
* EXZ61_03220: 50S ribosomal protein L6 [K02933]
* EXZ61_08545: 50S ribosomal protein L9 [K02939]
* EXZ61_19925: 50S ribosomal protein L10 [K02864]
* rplK (EXZ61_19935): 50S ribosomal protein L11 [K02867]
* EXZ61_19920: 50S ribosomal protein L7/L12 [K02935]
* EXZ61_18365: 50S ribosomal protein L13 [K02871]
* EXZ61_03195: 50S ribosomal protein L14 [K02874]
* EXZ61_03240: 50S ribosomal protein L15 [K02876]
* EXZ61_20520: 50S ribosomal protein L16 [K02878]
* EXZ61_03275: 50S ribosomal protein L17 [K02879]
* EXZ61_03225: 50S ribosomal protein L18 [K02881]
* EXZ61_15000: 50S ribosomal protein L19 [K02884]
* EXZ61_10840: 50S ribosomal protein L20 [K02887]
* rplU (EXZ61_16300): 50S ribosomal protein L21 [K02888]
* EXZ61_20530: 50S ribosomal protein L22 [K02890]
* EXZ61_20545: 50S ribosomal protein L23 [K02892]
* EXZ61_03200: 50S ribosomal protein L24 [K02895]
* EXZ61_04825: 50S ribosomal protein L25/general stress protein Ctc [K02897]
* EXZ61_16295: 50S ribosomal protein L27 [K02899]
* EXZ61_15985: 50S ribosomal protein L28 [K02902]
* EXZ61_20515: 50S ribosomal protein L29 [K02904]
* EXZ61_03235: 50S ribosomal protein L30 [K02907]
* EXZ61_12300: type
* EXZ61_15325: 50S ribosomal protein L32 [K02911]
* rpmG (EXZ61_15990): 50S ribosomal protein L33 [K02913]
* EXZ61_21835: 50S ribosomal protein L34 [K02914]
* EXZ61_10835: 50S ribosomal protein L35 [K02916]
* EXZ61_03250: 50S ribosomal protein L36 [K02919]
